One subsystem of EMBL GEMs Ensifer adhaerens Casida A, a genome-scale metabolic model of Ensifer adhaerens Casida A: 3 reactions and 3 genes.
The model file names no subsystems; reactions are grouped by the subsystem or pathway that their identifiers have in BiGG, VMH, KEGG or MetaCyc, so a group may be only a fragment of its pathway.

reaction | equation | compartment | EC | gene rule | PMID
Nicotinate-mononucleotide adenylyltransferase | ATP + Deamino-NAD+ + L-Glutamine + H2O -> AMP + L-Glutamate + H+ + NAD+ + Diphosphate | cytosol | 6.3.5.1 | FA04_RS08060 [WP_034795073_1] or nadE [WP_034799213_1] | -
Nicotinamide ribonucleotide phosphohydrolase | H2O + NMN -> Phosphate + N Ribosylnicotinamide C11H15N2O5 | cytosol | 3.1.3.5 | - | -
Purine nucleoside phosphorylase | Phosphate + N Ribosylnicotinamide C11H15N2O5 <-> H+ + Nicotinamide + Alpha-D-Ribose 1-phosphate | cytosol | 2.4.2.1 | FA04_RS18175 [WP_034805114_1] | -

Subsystem: NAD Metabolism